Transferases: glycosyltransferases (EC 2.4) in the metabolic network rhea_HYPBU of Hyperthermus butylicus (strain DSM 5456 / JCM 9403 / PLM1-5)

- AMP phosphorylase: AMP + phosphate <=> adenine + alpha-D-ribose 1,5-bisphosphate [generic compartment 1]. Genes: HBUT_RS01990. EC 2.4.2.57
- AMP phosphorylase: CMP + phosphate <=> alpha-D-ribose 1,5-bisphosphate + cytosine [generic compartment 1]. Genes: HBUT_RS01990. EC 2.4.2.57
- S-methyl-5'-thioadenosine phosphorylase: S-methyl-5'-thioadenosine + phosphate <=> 5-(methylsulfanyl)-alpha-D-ribose 1-phosphate + adenine [generic compartment 1]. Genes: HBUT_RS00115. EC 2.4.2.28
- orotate phosphoribosyltransferase: orotidine 5'-phosphate + diphosphate <=> 5-phospho-alpha-D-ribose 1-diphosphate + orotate [generic compartment 1]. Genes: pyrE. EC 2.4.2.10
- AMP phosphorylase: UMP + phosphate <=> uracil + alpha-D-ribose 1,5-bisphosphate [generic compartment 1]. Genes: HBUT_RS01990. EC 2.4.2.57
